Ligand: C1QL1
Organism: Macaca mulatta

Receptors in cell-cell communication lists:
- ADGRB3: listed by ConnectomeDB2025; inferred from the human pair; PMID 21262840